Terpenoid backbone biosynthesis in Massilibacterium senegalense DSM 100455
Subsystem of AGORA2 Massilibacterium senegalense DSM 100455, a genome-scale metabolic model of Massilibacterium senegalense DSM 100455, version 2.01. It holds 14 reactions and 7 genes.
Reactions are grouped by the subsystem they have in other AGORA2 strains.

1. 1-deoxy-D-xylulose 5-phosphate synthase, EC 4.1.3.37
   Glyceraldehyde 3-phosphate + H+ + Pyruvate -> CO2 + 1-deoxy-D-xylulose 5-phosphate  (cytoplasm)
   Genes: BN1372_RS08345
   MetaNetX MNXR55306

2. 1-deoxy-D-xylulose reductoisomerase, reversible, EC 1.1.1.267
   1-deoxy-D-xylulose 5-phosphate + H+ + NADPH <-> 2-C-methyl-D-erythritol 4-phosphate + NADP+  (cytoplasm)
   Genes: BN1372_RS05725
   MetaNetX MNXR1818

3. 2-C-methyl-D-erythritol 4-phosphate cytidylyltransferase, EC 2.7.7.60
   2-C-methyl-D-erythritol 4-phosphate + CTP + H+ -> 4-(cytidine 5-diphospho)-2-C-methyl-D-erythritol + Diphosphate  (cytoplasm)
   Genes: BN1372_RS00585
   MetaNetX MNXR69431

4. 4-(cytidine 5-diphospho)-2-C-methyl-D-erythritol kinase, EC 2.7.1.148
   4-(cytidine 5-diphospho)-2-C-methyl-D-erythritol + ATP -> 2-phospho-4-(cytidine 5-diphospho)-2-C-methyl-D-erythritol + ADP + H+  (cytoplasm)
   Genes: BN1372_RS14180
   MetaNetX MNXR1102

5. 2-C-methyl-D-erythritol 2,4-cyclodiphosphate synthase, EC 4.6.1.12
   2-phospho-4-(cytidine 5-diphospho)-2-C-methyl-D-erythritol -> 2-C-methyl-D-erythritol 2,4-cyclodiphosphate + CMP  (cytoplasm)
   Genes: BN1372_RS00580
   MetaNetX MNXR3474

6. 2C-methyl-D-erythritol 2,4 cyclodiphosphate dehydratase, EC 1.17.7.1
   2-C-methyl-D-erythritol 2,4-cyclodiphosphate + NADH -> 1-hydroxy-2-methyl-2-(E)-butenyl 4-diphosphate + H2O + NAD+  (cytoplasm)
   MetaNetX MNXR55700

7. 1-hydroxy-2-methyl-2-(E)-butenyl 4-diphosphate reductase (dmpp), EC 1.17.1.2
   1-hydroxy-2-methyl-2-(E)-butenyl 4-diphosphate + H+ + NADH -> Dimethylallyl diphosphate + H2O + NAD+  (cytoplasm)
   Genes: BN1372_RS08845
   MetaNetX MNXR68731

8. isopentenyl-diphosphateNAD(P)+ oxidoreductase, EC 1.17.1.2
   1-hydroxy-2-methyl-2-(E)-butenyl 4-diphosphate + H+ + NADPH -> H2O + Isopentenyl diphosphate + NADP+  (cytoplasm)
   Genes: BN1372_RS08845
   MetaNetX MNXR57060

9. geranylgeranyltranstransferase, EC 2.5.1.81
   2-trans,6-trans,10-trans-geranylgeranyl diphosphate(3-) + Isopentenyl diphosphate -> all-trans-Pentaprenyl diphosphate + Diphosphate  (cytoplasm)
   Genes: BN1372_RS07750
   MetaNetX MNXR71442

10. trans-pentaprenyltranstransferase, EC 2.5.1.90
   Isopentenyl diphosphate + all-trans-Pentaprenyl diphosphate -> all-trans-Hexaprenyl diphosphate + Diphosphate  (cytoplasm)
   Genes: BN1372_RS07750
   MetaNetX MNXR74519

11. trans-hexaprenyltranstransferase, EC 2.5.1.30
   all-trans-Hexaprenyl diphosphate + Isopentenyl diphosphate -> all-trans-Heptaprenyl diphosphate + Diphosphate  (cytoplasm)
   Genes: BN1372_RS07750
   MetaNetX MNXR69238

12. all-trans-Heptaprenyltransferase, EC 2.5.1.90
   all-trans-Heptaprenyl diphosphate + Isopentenyl diphosphate -> all-trans-Octaprenyl diphosphate + Diphosphate  (cytoplasm)
   MetaNetX MNXR74518

13. di-trans,poly-cis-Decaprenyl-diphosphate:isopentenyl-diphosphate, EC 2.5.1.31
   7 Isopentenyl diphosphate + trans,trans,cis-Geranylgeranyl diphosphate -> 7 Diphosphate + Undecaprenyl diphosphate  (cytoplasm)
   MetaNetX MNXR79788

14. prenyl transferase, EC 2.5.1.30
   Farnesyl diphosphate + 4 Isopentenyl diphosphate -> all-trans-Heptaprenyl diphosphate + 4 Diphosphate  (cytoplasm)
   Genes: BN1372_RS07750